RNA biosynthesis > transcriptional regulation > Homeobox  transcription factor superfamily > transcription factor (KNOX)
Allium sativum, MapMan bin assignment (PLAZA 5.0)

Identifier: 15.5.3.4
Parent bin: RNA biosynthesis > transcriptional regulation > Homeobox  transcription factor superfamily

Genes assigned to this bin (9):
- Asa0G05087
- Asa1G01043
- Asa2G07204
- Asa2G07205
- Asa4G01931
- Asa4G03695
- Asa6G00294
- Asa8G00804
- Asa8G04023
